A KEGG organism pathway
Organism: Lysinibacillus sphaericus (Prokaryotes > Bacteria > Bacilli > Lysinibacillus)
Derived from the reference map by orthology, which does not show that the pathway is active here.

Reactions
Ascorbate => L-Ascorbate 6-phosphate. Protein N(pi)-phospho-L-histidine + Ascorbate <=> Protein histidine + L-Ascorbate 6-phosphate (R07671, EC 2.7.1.194). Catalysed by ascorbate PTS system EIIA or EIIAB component: Bsph_1872; ascorbate PTS system EIIB component: Bsph_1871; ascorbate PTS system EIIC component: Bsph_1870.
D-Glucuronolactone <=> D-Glucarate. D-Glucuronolactone + NAD+ + 2 H2O <=> D-Glucarate + NADH + H+ (R02957, EC 1.2.1.3). Catalysed by aldehyde dehydrogenase (NAD+): Bsph_0114, Bsph_1280, Bsph_1812, Bsph_2215.
2,5-Dioxopentanoate <=> 2-Oxoglutarate. 2,5-Dioxopentanoate + NADP+ + H2O <=> 2-Oxoglutarate + NADPH + H+ (R00264, EC 1.2.1.3). Catalysed by aldehyde dehydrogenase (NAD+): Bsph_0114, Bsph_1280, Bsph_1812, Bsph_2215.

Name of this pathway: Ascorbate and aldarate metabolism - Lysinibacillus sphaericus
KEGG pathway lsp00053
Class: Metabolism > Carbohydrate metabolism
